MapMan bin: Phytohormone action > signalling peptides > NCRP (non-cysteine-rich-peptide) category > PNP-peptide activity > PNP peptide receptor (PNP-R)
Species: Solanum lycopersicum
Database: MapMan bin assignment (PLAZA 5.0)
Identifier: 11.10.1.12.2
Parent bin: Phytohormone action > signalling peptides > NCRP (non-cysteine-rich-peptide) category > PNP-peptide activity

Genes assigned to this bin (2):
- LOC101262461 (DNA damage-repair/toleration protein DRT100)
- LOC101246704 (leucine-rich repeat receptor-like protein kinase PXC2)
